Hemostasis

Organism: Bos taurus
Source: Reactome R-BTA-109582; GO: blood coagulation (GO:0007596)

Inferred computationally, by protein orthology, from the curated human pathway; names of forms and residue numbers follow that pathway's proteins.

PMID: 12411949, 10798271, 11604561

Child pathways:
- Platelet Adhesion to exposed collagen
- Factors involved in megakaryocyte development and platelet production
- Coagulation pathway
- Platelet activation, signaling and aggregation
- Dissolution of Fibrin Clot
- Platelet homeostasis
- Cell surface interactions at the vascular wall

Genes (sub-pathways included) (451): 5852, 6458, 6469, 6470, 6570, 6591, A0A1L6ZA12, A0A3Q1LEU1, A0A3Q1LFU5, A0A3Q1LJT8, A0A3Q1LK93, A0A3Q1LKV0, A0A3Q1LRW4, A0A3Q1LST7, A0A3Q1LTK9, A0A3Q1M4F2, A0A3Q1M5Q6, A0A3Q1M8B7, A0A3Q1M9U0, A0A3Q1MAA1, A0A3Q1MGQ6, A0A3Q1MN97, A0A3Q1MQG1, A0A3Q1MR28, A0A3Q1N569, A0A3Q1N5R3, A0A3Q1N9Y5, A0A3Q1NJR8, A0A3Q1NMT9, A0A452DJK6, A1BG, A6QQP5, AAMP, ABHD12, ABHD6, ACTG1, ACTN1, ACTN2, ACTN4, ADAMTS13, ADRA2A, ADRA2B, ADRA2C, AGRN, AHSG, AK3, AKAP1, AKAP10, ALB, ALDOA, ANGPT1, ANGPT2, ANGPT4, ANO5, ANO6, ANXA2, ANXA5, APBB1IP, APOA1, APOB, APOH, APOOL, APP, ARRB1, ARRB2, ATP2A1, ATP2A3, ATP2B1, ATP2B2, ATP2B3, ATP2B4, BCAR1, BRPF3, CD177, CD2, CD36, CD44, CD47, CD48, CD58, CD63, CD74, CD9, CDC37L1, CDC42, CEACAM1, CENPE, CFD, CHID1, CLEC3B, CLU, CRK, CSK, CTSW, CXADR, CYB5R1, CYRIB, DAGLA, DAGLB, DGKA, DGKB, DGKD, DGKE, DGKG, DGKI, DGKK, DGKQ, DGKZ, DOCK1, DOCK10, DOCK11, DOCK2, DOCK3, DOCK4, DOCK5, DOCK6, DOCK7, DOCK8, DOCK9, DOK2, E1B9V6, E1BKE3, E1BLL1, E1BPE2, EHD1, EHD2, EHD3, ENDOD1, EPCAM, ESAM, F10, F11, F11R, F12, F13A1, F13B, F1MCP5, F1MGZ4, F1MKS5, F1MNQ4, F1MRG6, F1MS77, F1MXB4, F1MYF9, F1MZX0, F1N7U9, F2, F2R, F2RL2, F2RL3, F2Z4J7, F3, F5, F6RPS1, F6RQF5, F7, F8, F9, FAM3C, FCAMR, FCER1G, FERMT3, FGA, FGB, FGR, FLNA, FN1, FYN, G3MX19, G3MXH2, G3MYD9, GAS6, GATA1, GATA2, GATA3, GATA4, GATA5, GATA6, GLG1, GNA11, GNA12, GNA13, GNA14, GNAI1, GNAI2, GNAI3, GNAQ, GNAT3, GNB1, GNB2, GNB3, GNB4, GNB5, GNG10, GNG11, GNG12, GNG13, GNG2, GNG3, GNG4, GNG5, GNG7, GNG8, GNGT1, GNGT2, GP1BB, GP5, GP9, GPC1, GPC2, GPC3, GPC4, GPC5, GRB14, GRB2, GRB7, GTPBP2, H3-3A, HABP4, HDAC1, HDAC2, HGF, HMG20B, IGF1, IGF2, IRAG1, ISLR, ITGA4, ITGA5, ITGAE, ITGAL, ITGAV, ITGB1, ITGB2, ITGB3, ITIH3, ITPK1, ITPR1, ITPR2, ITPR3, JAK2, JAM2, JAML, JCHAIN, JMJD1C, KDM1A, KIF11, KIF20A, KIF22, KIF2B, KIF5A, KIF5B, KLC1, KLC2, KLC3, KLC4, KLKB1, KNG1, KRAS, LAMP2, LAT, LCK, LCP2, LEFTY1, LGALS3BP, LHFPL2, LOC101904063, LOC107131750, LOC112442231, LOC115945173, LOC281376, LOC515333, LOC617406, LRP8, LYN, MAFF, MAFG, MAFK, MAGED2, MANF, MAPK1, MAPK14, MAPK3, MERTK, MFN1, MFN2, MGLL, MIF, MMRN1, MPIG6B, NFE2, NHLRC2, NOS1, NOS2, NOS3, NRAS, OLA1, OLR1, P2RX1, P2RX2, P2RX3, P2RX4, P2RX6, P2RX7, P2RY1, P2RY12, PAFAH2, PCDH7, PCYOX1L, PDE10A, PDE11A, PDE1A, PDE1B, PDE2A, PDE5A, PDGFA, PDGFB, PDPK1, PDPN, PECAM1, PHACTR2, PHF21A, PIK3CA, PIK3CB, PIK3CG, PIK3R1, PIK3R2, PIK3R3, PIK3R5, PIK3R6, PLA2G4A, PLAT, PLAU, PLAUR, PLCG2, PLEK, PLG, PPBP, PPP2CA, PPP2CB, PPP2R1A, PPP2R1B, PPP2R5A, PPP2R5B, PPP2R5C, PPP2R5D, PPP2R5E, PRKACA, PRKAR1A, PRKAR1B, PRKAR2A, PRKAR2B, PRKCB, PRKCH, PRKCQ, PRKG1, PRKG2, PROC, PROCR, PROS1, PRTN3, PSAP, PTGIR, PTPN1, PTPN11, PTPN6, RAB27B, RAB5A, RAC2, RACGAP1, RAD51B, RAD51C, RAP1A, RAP1B, RAPGEF3, RAPGEF4, RARRES2, RASGRP1, RASGRP2, RCOR1, RHOA, RHOG, S100A10, SCCPDH, SCG3, SDC1, SDC2, SDC4, SELE, SELP, SERPINA1, SERPINA10, SERPINA5, SERPINB8, SERPIND1, SERPINE1, SERPINE2, SERPINF2, SERPING1, SH2B1, SH2B2, SHC1, SIRPA, SLC8A1, SLC8A2, SMPD1, SOD1, SOS1, SPARC, SPP2, SRC, SRGN, SRI, STX4, STXBP2, SYK, TAGLN2, TBXA2R, TEK, TEX264, TF, TFPI, TGFB1, TGFB2, TGFB3, THBD, THBS1, TLN1, TMSB4, TMX3, TOR4A, TREM1, TRPC3, TRPC6, TRPC7, TUBA4A, VAV1, VAV2, VAV3, VEGFA, VEGFB, VEGFC, VEGFD, VPS45, VWF, WDR1, YES1, YWHAZ, ZFPM1, ZFPM2, agp